# Nutrient uptake > nitrogen assimilation > nitrate uptake system > regulatory factor (NRT3)

Organism: Oryza sativa ssp. japonica
Source: MapMan bin assignment (PLAZA 5.0)

Genes assigned to this bin (2):
- LOC4329861 (high-affinity nitrate transporter-activating protein 2.1)
- LOC4336175 (probable high-affinity nitrate transporter-activating protein 2.2)

Identifier: 25.1.2.6
Parent bin: Nutrient uptake > nitrogen assimilation > nitrate uptake system
